Glycerol degradation via glycerol kinase pathway in Cellulomonas denverensis

Class: Polyol metabolism. Proteins placed by automatic annotation (unreviewed entries).

Sub-pathway: sn-glycerol 3-phosphate from glycerol
Step 1 of 1: glycerol kinase (EC 2.7.1.30). Genes: glpK (HGA03_02010, A0A7X6KSF6)
  glycerol + ATP = sn-glycerol 3-phosphate + ADP + H(+) [RHEA:21644]
